MapMan bin: Nucleotide metabolism > pyrimidines > catabolism > pseudouridine catabolic pathway
Species: Lactuca sativa
Database: MapMan bin assignment (PLAZA 5.0)
Identifier: 6.2.4.7
Parent bin: Nucleotide metabolism > pyrimidines > catabolism
Child terms with annotated genes: Nucleotide metabolism > pyrimidines > catabolism > pseudouridine catabolic pathway > pseudouridine kinase (PUKI) (1); Nucleotide metabolism > pyrimidines > catabolism > pseudouridine catabolic pathway > pseudouridine monophosphate glycosylase (PUMY) (1)

Nucleotide metabolism > pyrimidines > catabolism > pseudouridine catabolic pathway > pseudouridine kinase (PUKI) (1):
- Lsat_1_v5_gn_7_89660

Nucleotide metabolism > pyrimidines > catabolism > pseudouridine catabolic pathway > pseudouridine monophosphate glycosylase (PUMY) (1):
- Lsat_1_v5_gn_2_29420
